L-lysine degradation via saccharopine pathway in Terribacillus aidingensis

Class: Amino-acid degradation. Proteins placed by automatic annotation (unreviewed entries).

Sub-pathway: glutaryl-CoA from L-lysine
Step 6 of 6: dihydrolipoyllysine-residue succinyltransferase (EC 2.3.1.61). Genes: SAMN05421503_2424 (A0A285NZ59)
  N(6)-[(R)-dihydrolipoyl]-L-lysyl-[protein] + succinyl-CoA = N(6)-[(R)-S(8)-succinyldihydrolipoyl]-L-lysyl-[protein] + CoA [RHEA:15213]
